Isopentenyl diphosphate biosynthesis via mevalonate pathway in Aquicella siphonis

Class: Isoprenoid biosynthesis. Proteins placed by automatic annotation (unreviewed entries).

Other members. Genes: galK (AQUSIP_18600, A0A5E4PI05)
